# Multi-process regulation > Programmed Cell Death (PCD) system > vacuole-mediated cell death > cysteine proteinase (VPE)

Organism: Oryza sativa ssp. indica
Source: MapMan bin assignment (PLAZA 5.0)

Genes assigned to this bin (5):
OsR498G0511448600.01, OsR498G0204411200.01, OsR498G0101337500.01, OsR498G0408982000.01, OsR498G0611477100.01

Identifier: 27.2.4.1
Parent bin: Multi-process regulation > Programmed Cell Death (PCD) system > vacuole-mediated cell death
